Organism: Spirodela polyrhiza
Source: MapMan bin assignment (PLAZA 5.0)

Genes assigned to this bin (4):
Spipo12G0050400, Spipo12G0050500, Spipo28G0026800, Spipo2G0124400

MapMan bin: Protein homeostasis > proteolysis > cysteine-type peptidase activities > C26-class gamma-glutamyl peptidase
Identifier: 19.4.1.5
Parent bin: Protein homeostasis > proteolysis > cysteine-type peptidase activities
